Ligases: forming carbon-nitrogen bonds (EC 6.3) in the metabolic network seed_Seed189518_1 of Leptospira interrogans serogroup Icterohaemorrhagiae serovar Lai (strain 56601)

- L-Glutamate:ammonia ligase (ADP-forming) (rxn00187): ATP + NH4(+) + L-glutamate => ADP + H(+) + L-glutamine + phosphate [cytoplasm]. Genes: peg.1313. EC 6.3.1.2
- L-glutamate:L-cysteine gamma-ligase (ADP-forming) (rxn00646): ATP + L-cysteine + L-glutamate => ADP + gamma-L-glutamyl-L-cysteine + H(+) + phosphate [cytoplasm]. Genes: peg.2106. EC 6.3.2.2
- Undecaprenyl-diphospho-N-acetylmuramoyl-(N-acetylglucosamine)- (rxn03406): ATP + NH4(+) + undecaprenyldiphospho-N-acetyl-(N-acetylglucosaminyl)muramoyl-L-alanyl-D-glutamyl-L-lysyl-D-alanyl-D-alanine => ADP + undecaprenyldiphospho-N-acetyl-(N-acetylglucosaminyl)muramoyl-L-alanyl-D-glutaminyl-L-lysyl-D-alanyl-D-alanine + phosphate [cytoplasm]. Genes: peg.1313. EC 6.3.1.2
- gamma-L-glutamyl-L-cysteine:glycine ligase (ADP-forming) (rxn00351): gamma-L-glutamyl-L-cysteine + ATP + glycine => ADP + H(+) + glutathione + phosphate [cytoplasm]. Genes: peg.2107. EC 6.3.2.3
- (R)-Pantoate:beta-alanine ligase (AMP-forming) (rxn01791): ATP + beta-alanine + (R)-pantoate => diphosphate + AMP + H(+) + (R)-pantothenate [cytoplasm]. Genes: peg.2514. EC 6.3.2.1
- 2-(Formamido)-N1-(5-phosphoribosyl)acetamidine cyclo-ligase (ADP-forming) (rxn02937): 5-amino-1-(5-phospho-beta-D-ribosyl)imidazole + ADP + H(+) + phosphate <=> 2-formamido-N(1)-(5-O-phospho-beta-D-ribosyl)acetamidine + ATP [cytoplasm]. Genes: peg.2934. EC 6.3.3.1
- 10-Formyltetrahydrofolate:L-glutamate ligase (ADP-forming) (rxn01210): (6R)-10-formyltetrahydrofolate + ATP + 2 H(+) + L-glutamate => ADP + (6R)-10-Formyltetrahydropteroyldiglutamate + phosphate [cytoplasm]. Genes: peg.637. EC 6.3.2.12, 6.3.2.17
- 7,8-dihydropteroate:L-glutamate ligase (ADP-forming) (rxn01603): ATP + 7,8-dihydropteroate + L-glutamate => ADP + H(+) + 7,8-dihydrofolate + phosphate [cytoplasm]. Genes: peg.637. EC 6.3.2.17, 6.3.2.12
- Tetrahydrofolate:L-glutamate gamma-ligase (ADP-forming) (rxn00689): (6S)-5,6,7,8-tetrahydrofolate + ATP + 2 H(+) + L-glutamate => tetrahydrofolyl-poly(glutamic acid) macromolecule + ADP + phosphate [cytoplasm]. Genes: peg.637. EC 6.3.2.17
- ATP:lipoate adenylyltransferase (rxn07584): diphosphate + (R)-lipoyl-5'-AMP <=> ATP + (R)-lipoate + H(+) [cytoplasm]. Genes: peg.1410. EC 6.3.1.20
- UDP-N-acetylmuramoyl-L-alanyl-D-glutamyl-meso-2,6-diaminoheptanedioate:D-alanyl-D-alanine ligase(ADP-forming) (rxn03164): D-alanyl-D-alanine + ATP + UDP-N-acetyl-alpha-D-muramoyl-L-alanyl-gamma-D-glutamyl-meso-2,6-diaminopimelate => ADP + UDP-N-acetylmuramoyl-L-alanyl-D-glutamyl-6-carboxy-L-lysyl-D-alanyl- D-alanine + phosphate [cytoplasm]. Genes: peg.1464. EC 6.3.2.10
- UDP-N-acetylmuramate:L-alanine ligase (ADP-forming) (rxn02286): L-alanine + UDP-N-acetyl-alpha-D-muramate + ATP => ADP + H(+) + UDP-N-acetyl-alpha-D-muramoyl-L-alanine + phosphate [cytoplasm]. Genes: peg.2051. EC 6.3.2.8
- Undecaprenyl-diphospho-N-acetylmuramoyl-(N-acetylglucosamine)- (rxn03409): ATP + di-trans,octa-cis-undecaprenyl diphospho-[N-acetyl-alpha-D-glucosaminyl-(1->4)]-N-acetyl-alpha-D-muramoyl-L-alanyl-D-glutamyl-meso-2,6-diaminopimeloyl-D-alanyl-D-alanine + NH4(+) => ADP + undecaprenyldiphospho-N-acetyl-(N-acetyl-D-glucosaminyl)muramoyl-L-alanyl-D-glutaminyl-meso-2,6-diaminopimeloyl-D-alanyl-D-alanine + phosphate [cytoplasm]. Genes: peg.1313. EC 6.3.1.2
- biotin-carboxyl-carrier-protein:carbon-dioxide ligase (ADP-forming) (rxn06672): hydrogencarbonate + ATP + Holo-[carboxylase] <=> ADP + Carboxybiotin-carboxyl-carrier protein + phosphate [cytoplasm]. Genes: (peg.2432 and peg.832) or (peg.2735 and peg.2736 and peg.832). EC 6.3.4.14
- 5-Formyltetrahydrofolate cyclo-ligase (ADP-forming) (rxn01653): (6S)-5-formyl-5,6,7,8-tetrahydrofolate + ATP => ADP + (6R)-5,10-methenyltetrahydrofolate + phosphate [cytoplasm]. Genes: peg.1247. EC 6.3.3.2
- 5'-Phosphoribosylformylglycinamide:L-glutamine amido-ligase (ADP-forming) (rxn03084): N(2)-formyl-N(1)-(5-phospho-beta-D-ribosyl)glycinamide + ATP + L-glutamine + H2O => ADP + 2-formamido-N(1)-(5-O-phospho-beta-D-ribosyl)acetamidine + H(+) + L-glutamate + phosphate [cytoplasm]. Genes: peg.1323 and peg.3510 and peg.3511. EC 6.3.5.3
- glycinamide ribonucleotide transformylase (rxn04783): N(1)-(5-phospho-beta-D-ribosyl)glycinamide + ATP + formate => N(2)-formyl-N(1)-(5-phospho-beta-D-ribosyl)glycinamide + ADP + H(+) + phosphate [cytoplasm]. Genes: peg.4265. EC 6.3.1.21
- Xanthosine-5'-phosphate:ammonia ligase (AMP-forming) (rxn00916): GMP + diphosphate + AMP + 2 H(+) <=> XMP + ATP + NH4(+) [cytoplasm]. EC 6.3.5.2
- deamido-NAD+:ammonia ligase (AMP-forming) (rxn00138): deamido-NAD(+) + ATP + NH4(+) => diphosphate + NAD(+) + AMP + H(+) [cytoplasm]. Genes: peg.2989. EC 6.3.1.5
- (R)-4'-Phosphopantothenate:L-cysteine ligase (rxn09177): CTP + (R)-4'-phosphopantothenate + L-cysteine => CMP + diphosphate + H(+) + N-[(R)-4-phosphopantothenoyl]-L-cysteine [cytoplasm]. EC 6.3.2.5
- 5-Phospho-D-ribosylamine:glycine ligase (ADP-forming) (rxn02895): 5-phospho-beta-D-ribosylamine + ATP + glycine => N(1)-(5-phospho-beta-D-ribosyl)glycinamide + ADP + H(+) + phosphate [cytoplasm]. Genes: peg.3763. EC 6.3.4.13
- UTP:ammonia ligase (ADP-forming) (rxn00410): UTP + ATP + NH4(+) <=> CTP + ADP + 2 H(+) + phosphate [cytoplasm]. Genes: peg.2409. EC 6.3.4.2
- D-alanine:D-alanine ligase (ADP-forming) (rxn00851): 2 D-alanine + ATP => ADP + D-alanyl-D-alanine + H(+) + phosphate [cytoplasm]. Genes: peg.2059. EC 6.3.2.4
- biotin:CoA ligase (AMP-forming) (rxn00792): biotinyl-5'-AMP + diphosphate => ATP + biotin + H(+) [cytoplasm]. Genes: peg.832. EC 6.3.4.15, 6.3.4.10, 6.3.4.11, 6.3.4.9
- UTP:L-glutamine amido-ligase (ADP-forming) (rxn00412): UTP + ATP + L-glutamine + H2O => CTP + ADP + 2 H(+) + L-glutamate + phosphate [cytoplasm]. Genes: peg.2409. EC 6.3.4.2
- Deamido-NAD+:L-glutamine amido-ligase (AMP-forming) (rxn00190): deamido-NAD(+) + ATP + L-glutamine + H2O => diphosphate + NAD(+) + AMP + H(+) + L-glutamate [cytoplasm]. Genes: peg.2989. EC 6.3.5.1
- UDP-N-acetylmuramoyl-L-alanyl-D-glutamate:(L)-meso-2,6-diaminoheptanedioate gamma-ligase (ADP-forming) (rxn02011): ATP + UDP-N-acetyl-alpha-D-muramoyl-L-alanyl-D-glutamate + meso-2,6-diaminopimelate => ADP + UDP-N-acetyl-alpha-D-muramoyl-L-alanyl-gamma-D-glutamyl-meso-2,6-diaminopimelate + H(+) + phosphate [cytoplasm]. Genes: peg.2047. EC 6.3.2.13
- cobyrinate:L-glutamine amido-ligase (ADP-forming) (rxn06979): 2 ADP + Cob(II)yrinate diamide + 3 H(+) + 2 L-glutamate + 2 phosphate <=> 2 ATP + cob(II)yrinate + 2 L-glutamine + 2 H2O [cytoplasm]. Genes: peg.4514. EC 6.3.5.11
- L-Citrulline:L-aspartate ligase (AMP-forming) (rxn01434): diphosphate + AMP + Argininosuccinic acid <=> L-aspartate + ATP + L-citrulline [cytoplasm]. Genes: peg.4165. EC 6.3.4.5
- Undecaprenyl-diphospho-N-acetylmuramoyl-(N-acetylglucosamine)-L-alanyl-gamma-D-glutamyl-L-lysyl-D-alanyl-D-alanine:ammonia ligase (ADP-forming) (rxn03407): beta-D-GlcNAc-(1->4)-Mur2Ac(oyl-L-Ala-gamma-D-Glu-L-Lys-D-Ala-D-Ala)-di-trans,octa-cis-undecaprenyl diphosphate + ATP + NH4(+) => ADP + beta-D-GlcNAc-(1->4)-Mur2Ac(oyl-L-Ala-D-isoglutaminyl-L-Lys-D-Ala-D-Ala)-di-trans,octa-cis-undecaprenyl diphosphate + H(+) + phosphate [cytoplasm]. Genes: peg.1313. EC 6.3.5.-
- UDP-N-acetylmuramoyl-L-alanine:D-glutamate ligase(ADP-forming) (rxn02008): ATP + D-glutamate + UDP-N-acetyl-alpha-D-muramoyl-L-alanine => ADP + UDP-N-acetyl-alpha-D-muramoyl-L-alanyl-D-glutamate + H(+) + phosphate [cytoplasm]. Genes: peg.838. EC 6.3.2.9
- R05225 (rxn03540): 4 ADP + adenosylcob(III)yrate + 4 H(+) + 4 L-glutamate + 4 phosphate <=> 4 ATP + adenosylcob(III)yrinate a,c-diamide + 4 L-glutamine + 4 H2O [cytoplasm]. Genes: peg.4511. EC 6.3.5.10
- adenosylcobyric acid:(R)-1-aminopropan-2-ol ligase (ADP-forming) (rxn05054): (R)-1-aminopropan-2-ol + ATP + adenosylcob(III)yrate <=> ADP + adenosylcob(III)inamide + H(+) + phosphate [cytoplasm]. Genes: peg.4510. EC 6.3.1.10
- adenosylcobyric acid:(R)-1-aminopropan-2-yl phosphate ligase (rxn04384): ADP + adenosylcob(III)inamide phosphate + H(+) + phosphate <=> (R)-1-aminopropan-2-yl phosphate + ATP + adenosylcob(III)yrate [cytoplasm]. Genes: peg.4510. EC 6.3.1.10
- 1-(5-Phosphoribosyl)-5-amino-4-carboxyimidazole:L-aspartate ligase (ADP-forming) (rxn03147): L-aspartate + ATP + 5-amino-1-(5-phospho-D-ribosyl)imidazole-4-carboxylate => (2S)-2-[5-amino-1-(5-phospho-beta-D-ribosyl)imidazole-4-carboxamido]succinate + ADP + 2 H(+) + phosphate [cytoplasm]. Genes: peg.3512. EC 6.3.2.6
- IMP:L-aspartate ligase (GDP-forming) (rxn00838): IMP + GTP + L-aspartate + 2 H(+) => GDP + N6-(1,2-Dicarboxyethyl)-AMP + phosphate [cytoplasm]. Genes: peg.1110. EC 6.3.4.4
- hydrogen-carbonate:L-glutamine amido-ligase (ADP-forming, carbamate-phosphorylating) (rxn00414): hydrogencarbonate + 2 ATP + L-glutamine + H2O => 2 ADP + carbamoyl phosphate + 2 H(+) + L-glutamate + phosphate [cytoplasm]. Genes: peg.1239 and peg.727. EC 6.3.5.5, 6.3.4.16
- 7,8-Diaminononanoate:carbon-dioxide cyclo-ligase (rxn02277): (7R,8S)-7,8-diammoniononanoate + ATP + CO2 => (4R,5S)-dethiobiotin + ADP + 3 H(+) + phosphate [cytoplasm]. Genes: peg.2141. EC 6.3.3.3
